Runx3
Organism: Rattus norvegicus (translated from human by orthology)
Identifier: A0A0G2K7T0

Regulation collected from pathway and interaction resources:
- A0A8I6A2T9 acts on Runx3 [PhosphoSite, REACH, Sparser; PMID 22580604, 26898755, 34253860, 28628382]
- A0A8I6A6S0 inhibits Runx3 [PhosphoSite, SIGNOR, Sparser, iPTMnet; PMID 19351720, 31015486]
- Pim1 (Serine/threonine-protein kinase pim-1) activates Runx3 [PhosphoSite, SIGNOR, iPTMnet; PMID 18767071, 24266874]
- A0A8I6G5V3 inhibits Runx3 [SIGNOR; PMID 19808967]
- Aurkb (Aurora kinase B) acts on Runx3 [PhosphoSite; PMID 27217562]
- Ccnd1 acts on Runx3 [SIGNOR; PMID 19351720]
- Ep300 acts on Runx3 [HPRD, HPRD-phos; PMID 15138260]
- Src (Proto-oncogene tyrosine-protein kinase Src) inhibits Runx3 [InnateDB, SIGNOR; PMID 20100835]
- Signalling regulators without a cited paper, each acts on Runx3: A0A8I5ZXM5 [PhosphoSite]
- Ezh2 represses transcription of Runx3 [ExTRI, HTRI, HTRIdb, NTNU.Curated, TRRUST; PMID 18430739, 20631058, 22222375]
- Hdac1 (Histone deacetylase 1) inhibits (majority of sources) or activates Runx3 [TRRUST; PMID 18430739, 18850007, 22274925]
- A0A0G2JXN7 represses transcription of Runx3 [ENCODE-distal, ExTRI, NTNU.Curated; PMID 21061442]
- A0A8I6GMB2 induces transcription of Runx3 [TRRUST; PMID 24648201]
- A6HQV2 induces transcription of Runx3 [Pavlidis2021; PMID 23383321]
- A6JNM5 induces transcription of Runx3 [ExTRI, NTNU.Curated, TRRUST, DoRothEA confidence D; PMID 22274925]
- Esr2 regulates transcription of Runx3 [PAZAR; PMID 21235772]
- Ets1 induces transcription of Runx3 [ExTRI, NTNU.Curated, PAZAR, DoRothEA confidence D; PMID 19917777]
- Foxp3 regulates transcription of Runx3 [HTRIdb; PMID 20554955]
- Gata3 represses transcription of Runx3 [NTNU.Curated; PMID 23310955]
- Spi1 induces transcription of Runx3 [ENCODE-distal, ExTRI, NTNU.Curated; PMID 24249112]
- Trim28 (Transcription intermediary factor 1-beta) regulates transcription of Runx3 [PAZAR; PMID 17542650]
- Transcription factors without a cited paper, each induces transcription of Runx3: Rbpj [KEGG-MEDICUS]
- Binding partners, no direction known: A0A8I6GMB2 [HINT, HPRD, HuRI, Wang; PMID 33961781, 9751710, 7622058]; Ctnnb1 [IntAct, SPIKE; PMID 18772112]; Smad3 [BioGRID, HPRD, NetPath, Wang; PMID 27497248, 15138260, 10531362]; Smad4 [NetPath, Wang; PMID 10531362]; Tle1 [HPRD, Lit-BM-17, SPIKE; PMID 9751710, 17145710]